Gut microbiome atlas model msp_0442: Nitrogen metabolism
Organism: unclassified Flavonifractor (metagenomic species pangenome msp_0442)
6 reactions.
The model file names no subsystems; reactions are grouped by the subsystem or pathway that their identifiers have in BiGG, VMH, KEGG or MetaCyc, so a group may be only a fragment of its pathway.

1. Carbonic acid hydro-lyase, EC 4.2.1.1
   H+ + H2CO3 <-> H2O + CO2  (cytosol)

2. Ammonia:(acceptor) oxidoreductase, EC 1.7.1.10, 1.7.99.1
   NADH + 2 H+ + Hydroxylamine -> H2O + NAD + NH3  (cytosol)

3. ATP:carbamate phosphotransferase, EC 2.7.2.2
   ADP + Carbamoylphosphate -> ATP + H+ + Carbamate  (cytosol)

4. Nitrite:ferredoxin oxidoreductase, EC 1.7.7.2
   2 H+ + Nitrate + 2 Reducedferredoxin -> H2O + Nitrite + 2 Oxidizedferredoxin  (cytosol)

5. reduced ferredoxin:dinitrogen oxidoreductase (ATP-hydrolysing), EC 1.18.6.1
   16 H2O + 16 ATP + N2 + 8 Reducedferredoxin <-> 16 ADP + 16 Phosphate + 2 NH3 + 6 H+ + 8 Oxidizedferredoxin + H2  (cytosol)

6. ammonium-hydroxide:NADP+ oxidoreductase, EC 1.7.1.4
   H2O + 3 NAD + NH4OH -> 3 NADH + 3 H+ + Nitrite  (cytosol)